DTMP biosynthesis via salvage pathway in Hafnia alvei FB1

Class: Pyrimidine metabolism. Proteins placed by automatic annotation (unreviewed entries).

Sub-pathway: dTMP from thymine
Step 1 of 2: thymidine phosphorylase (EC 2.4.2.4); pyrimidine-nucleoside phosphorylase (EC 2.4.2.2). Genes: deoA (AT03_04220, A0A097QZ02)
  thymidine + phosphate = 2-deoxy-alpha-D-ribose 1-phosphate + thymine [RHEA:16037]
